One subsystem of AGORA2 Neisseria meningitidis ATCC 13091, a genome-scale metabolic model of Neisseria meningitidis ATCC 13091, version 2.01: 6 reactions and 4 genes.
Reactions are grouped by the subsystem they have in other AGORA2 strains.

reaction | equation | compartment | EC | gene rule | PMID
N-acetylglutamate synthase | Acetyl-CoA + L-glutamate -> N-acetyl-L-glutamate(2-) + CoA + H+ | cytoplasm | 2.3.1.1 | HMPREF0602_RS105715 or HMPREF0602_RS106320 | -
N-acetyl-g-glutamyl-phosphate reductase | 2-acetamido-5-oxopentanoate + NADP+ + phosphate <-> N-acetyl-L-gamma-glutamyl phosphate(3-) + H+ + NADPH | cytoplasm | 1.2.1.38 | HMPREF0602_RS106780 | -
L-Glutamate 5-Semialdehyde Dehydratase (Spontaneous) | L-Glutamate 5-semialdehyde -> 1-Pyrroline-5-carboxylate + H2O + H+ | cytoplasm | - | - | -
ornithine carbamoyltransferase | Carbamoyl phosphate + Ornithine <-> L-citrulline + H+ + phosphate | cytoplasm | 2.1.3.3 | HMPREF0602_RS111290 | -
Ornithine Decarboxylase | H+ + Ornithine -> CO2 + Putrescine | cytoplasm | 4.1.1.17 | - | -
Spermidine Synthase | S-Adenosylmethioninamine + Putrescine -> 5-Methylthioadenosine + H+ + Spermidine | cytoplasm | 2.5.1.16 | - | -

Subsystem: Urea cycle